Organism: Rattus norvegicus (translated from human by orthology)

Regulation collected from pathway and interaction resources:
A0A096MJA3 acts on [this gene product] [Cellinker; PMID 32589946]
Mpz (Myelin protein P0) acts on [this gene product] [Cellinker, Wojtowicz2020; PMID 32822567]

Target: Lilrc2
Identifier: D4AAQ4